# Protein biosynthesis > ribosome biogenesis > rRNA biosynthesis > post-transcriptional rRNA modification > pseudouridylation > H/ACA small nucleolar ribonucleoprotein (snoRNP) rRNA pseudouridylation complex

Organism: Phyllostachys edulis
Source: MapMan bin assignment (PLAZA 5.0)

Protein biosynthesis > ribosome biogenesis > rRNA biosynthesis > post-transcriptional rRNA modification > pseudouridylation > H/ACA small nucleolar ribonucleoprotein (snoRNP) rRNA pseudouridylation complex > pseudouridine synthase component Nap57/CBF5 (5):
- PH02Gene39125
- PH02Gene09594
- PH02Gene28972
- PH02Gene07724
- PH02Gene14936

Protein biosynthesis > ribosome biogenesis > rRNA biosynthesis > post-transcriptional rRNA modification > pseudouridylation > H/ACA small nucleolar ribonucleoprotein (snoRNP) rRNA pseudouridylation complex > core component Gar1 (4):
PH02Gene04999, PH02Gene11298, PH02Gene35670, PH02Gene44817

Protein biosynthesis > ribosome biogenesis > rRNA biosynthesis > post-transcriptional rRNA modification > pseudouridylation > H/ACA small nucleolar ribonucleoprotein (snoRNP) rRNA pseudouridylation complex > core component Nop10 (4):
- PH02Gene18683
- PH02Gene23132
- PH02Gene24503
- PH02Gene24512

Protein biosynthesis > ribosome biogenesis > rRNA biosynthesis > post-transcriptional rRNA modification > pseudouridylation > H/ACA small nucleolar ribonucleoprotein (snoRNP) rRNA pseudouridylation complex > non-core component Nhp2/Naf1 (3):
- PH02Gene42603
- PH02Gene34645
- PH02Gene39593

Identifier: 17.1.1.2.2.1
Parent bin: Protein biosynthesis > ribosome biogenesis > rRNA biosynthesis > post-transcriptional rRNA modification > pseudouridylation
Child terms with annotated genes: Protein biosynthesis > ribosome biogenesis > rRNA biosynthesis > post-transcriptional rRNA modification > pseudouridylation > H/ACA small nucleolar ribonucleoprotein (snoRNP) rRNA pseudouridylation complex > pseudouridine synthase component Nap57/CBF5 (5); Protein biosynthesis > ribosome biogenesis > rRNA biosynthesis > post-transcriptional rRNA modification > pseudouridylation > H/ACA small nucleolar ribonucleoprotein (snoRNP) rRNA pseudouridylation complex > core component Gar1 (4); Protein biosynthesis > ribosome biogenesis > rRNA biosynthesis > post-transcriptional rRNA modification > pseudouridylation > H/ACA small nucleolar ribonucleoprotein (snoRNP) rRNA pseudouridylation complex > core component Nop10 (4); Protein biosynthesis > ribosome biogenesis > rRNA biosynthesis > post-transcriptional rRNA modification > pseudouridylation > H/ACA small nucleolar ribonucleoprotein (snoRNP) rRNA pseudouridylation complex > non-core component Nhp2/Naf1 (3)
